UDP-alpha-D-glucuronate biosynthesis in Leptospira santarosai str. MOR084

Class: Nucleotide-sugar biosynthesis. Proteins placed by automatic annotation (unreviewed entries).

Sub-pathway: UDP-alpha-D-glucuronate from UDP-alpha-D-glucose
Step 1 of 1: UDP-glucose 6-dehydrogenase (EC 1.1.1.22). Genes: LEP1GSC179_1717 (A0A0E2BHI3)
  UDP-alpha-D-glucose + 2 NAD(+) + H2O = UDP-alpha-D-glucuronate + 2 NADH + 3 H(+) [RHEA:23596]
